Organism: Streptomyces mobaraensis. Proteins placed by automatic annotation (unreviewed entries).

Sub-pathway: menaquinol from 1,4-dihydroxy-2-naphthoate
Step 2 of 2: demethylmenaquinone methyltransferase (EC 2.1.1.163). Genes: menG (FRZ00_23500, A0A5N5W2Y6)
  a 2-demethylmenaquinol + S-adenosyl-L-methionine = a menaquinol + S-adenosyl-L-homocysteine + H(+) [RHEA:42640]

Not placed at a step:
Member: futalosine hydrolase (EC 3.2.2.26). Genes: mqnB (FRZ00_00300, A0A5N5WF76)
  futalosine + H2O = dehypoxanthine futalosine + hypoxanthine [RHEA:25904]
Member: aminodeoxyfutalosine synthase (EC 2.5.1.120). Genes: mqnE (FRZ00_23600, A0A5N5W2Z5)
  3-[(1-carboxyvinyl)-oxy]benzoate + S-adenosyl-L-methionine + H2O = 6-amino-6-deoxyfutalosine + hydrogencarbonate + L-methionine + H(+) [RHEA:33075]
Member: cyclic dehypoxanthinyl futalosine synthase (EC 1.21.98.1). Genes: mqnC (FRZ00_23515, A0A5N5W4F5)
  dehypoxanthine futalosine + S-adenosyl-L-methionine = cyclic dehypoxanthinylfutalosinate + 5'-deoxyadenosine + L-methionine + H(+) [RHEA:33083]
Member: 5,8-dihydroxy-2-naphthoate synthase (EC 4.1.99.29). Genes: mqnD (FRZ00_00295, A0A5N5WHG3)
  cyclic dehypoxanthinylfutalosinate = 1,4-dihydroxy-6-naphthoate + dihydroxyacetone [RHEA:33087]
Member: chorismate dehydratase (EC 4.2.1.151). Genes: mqnA (FRZ00_23535, A0A5N5W3A8)
  chorismate = 3-[(1-carboxyvinyl)-oxy]benzoate + H2O [RHEA:40051]

Pathway: menaquinone biosynthesis (quinol/quinone metabolism) in Streptomyces mobaraensis.
